phosphatidylglycerol biosynthesis I (plastidic)

Organism: Daucus carota subsp. Sativus
Source: CarrotCyc enzyme list, placed on PMN pathways by enzyme name (computationally predicted pathway/genome database)

Identifier: PWY4FS-7
Pathway class: Phosphatidylglycerol Biosynthesis
Sub-pathways: CDP-diacylglycerol biosynthesis II
Evidence in the reference record: computational

Summary (from the reference record of this pathway):
This pathway occurs in the plastid. Plastid envelop and thylakoid membranes are predominated by glycolipids. Phosphatidylglycerol is the the only phospholipid found in chloroplast thylakoids, and is critical for the structural and functional integrity of the thylakoid membranes. In this pathway, phosphatidylglycerol is assembled de novo from the newly synthesized fatty acids (acyl-ACPs) within the plastid. It is also referred as the prokaryotic pathway. In Arabidopsis, this pathway accounts for about 85% of phosphatidylglycerol in the plastid.

Reaction steps:
[CDP-diacylglycerol biosynthesis II]
1. glycerone phosphate + NAD(P)H + H+ => sn-glycerol 3-phosphate + NAD(P)+ (EC 1.1.1.94; GLYC3PDEHYDROGBIOSYN-RXN)
   no enzyme is linked to this step in the database
2. an acyl-[acyl-carrier protein] + sn-glycerol 3-phosphate => a 2-lysophosphatidate + a soluble [acyl-carrier protein] (EC 2.3.1.15; RXN-10462)
   enzyme: acyl-acp:sn-glycerol-3-phosphate 1-O-acyltransferase, encoded by DCAR_026580, DCAR_018720, DCAR_007117, DCAR_007118, DCAR_007121, DCAR_008221, DCAR_013970, DCAR_015672, DCAR_031071, DCAR_012329, DCAR_004271, DCAR_002880, DCAR_012328, DCAR_012327, DCAR_011721, DCAR_024029, DCAR_021315, DCAR_012326, DCAR_021378
3. a 2-lysophosphatidate + an acyl-[acyl-carrier protein] => a phosphatidate + a soluble [acyl-carrier protein] (EC 2.3.1.51; 1-ACYLGLYCEROL-3-P-ACYLTRANSFER-RXN)
   no enzyme is linked to this step in the database
4. CTP + a phosphatidate + H+ => a CDP-diacylglycerol + diphosphate (EC 2.7.7.41; CDPDIGLYSYN-RXN)
   enzyme: CTP:phosphatidate cytidyltransferase, encoded by DCAR_004881, DCAR_015887, DCAR_003756, DCAR_022588, DCAR_027847
5. a CDP-diacylglycerol + sn-glycerol 3-phosphate => CMP + a phosphatidylglycerophosphate + H+ (EC 2.7.8.5; PHOSPHAGLYPSYN-RXN)
   enzyme: phosphatidylglycerophosphate synthase, encoded by DCAR_015258, DCAR_027699
6. a phosphatidylglycerophosphate + H2O => a phosphatidylglycerol + phosphate (EC 3.1.3.27; PGPPHOSPHA-RXN)
   no enzyme is linked to this step in the database

Genes (26): DCAR_026580, DCAR_018720, DCAR_007117, DCAR_007118, DCAR_007121, DCAR_008221, DCAR_013970, DCAR_015672, DCAR_031071, DCAR_012329, DCAR_004271, DCAR_002880, DCAR_012328, DCAR_012327, DCAR_011721, DCAR_024029, DCAR_021315, DCAR_012326, DCAR_021378, DCAR_004881, DCAR_015887, DCAR_003756, DCAR_022588, DCAR_027847, DCAR_015258, DCAR_027699
